# Phenylalanine metabolism - Microbacterium wangchenii
KEGG pathway mwa00360
Organism: Microbacterium wangchenii (Prokaryotes > Bacteria > Actinomycetota > Microbacterium)
Genes are placed on KEGG's reference pathway by orthology. The organism may not use every step.
Class: Metabolism > Amino acid metabolism

Phenylacetate degradation, phenylaxetate => acetyl-CoA/succinyl-CoA (module M00878, partly present):
1) Phenylacetic acid => Phenylacetyl-CoA. ATP + Phenylacetic acid + CoA <=> AMP + Diphosphate + Phenylacetyl-CoA (R02539, EC 6.2.1.30). Catalysed by phenylacetate-CoA ligase: paaF (E4K62_15475).
2) Phenylacetyl-CoA => 2-(1,2-Epoxy-1,2-dihydrophenyl)acetyl-CoA. Phenylacetyl-CoA + Oxygen + NADPH + H+ <=> 2-(1,2-Epoxy-1,2-dihydrophenyl)acetyl-CoA + H2O + NADP+ (R09838, EC 1.14.13.149). Catalysed by ring-1,2-phenylacetyl-CoA epoxidase subunit PaaA: paaA (E4K62_15470); ring-1,2-phenylacetyl-CoA epoxidase subunit PaaC: paaI (E4K62_15460); ring-1,2-phenylacetyl-CoA epoxidase subunit PaaD: paaJ (E4K62_15455); ring-1,2-phenylacetyl-CoA epoxidase subunit PaaE: paaK (E4K62_15450).
3) 2-(1,2-Epoxy-1,2-dihydrophenyl)acetyl-CoA <=> 2-Oxepin-2(3H)-ylideneacetyl-CoA (R09837, EC 5.3.3.18). Catalysed by 2-(1,2-epoxy-1,2-dihydrophenyl)acetyl-CoA isomerase: E4K62_17035.
4) 2-Oxepin-2(3H)-ylideneacetyl-CoA => 3-Oxo-5,6-dehydrosuberyl-CoA semialdehyde. 2-Oxepin-2(3H)-ylideneacetyl-CoA + H2O <=> 3-Oxo-5,6-dehydrosuberyl-CoA semialdehyde (R09836, EC 3.3.2.12). Catalysed by oxepin-CoA hydrolase / 3-oxo-5,6-dehydrosuberyl-CoA semialdehyde dehydrogenase: paaZ (E4K62_15485).
5) 3-Oxo-5,6-dehydrosuberyl-CoA semialdehyde => 3-Oxo-5,6-dehydrosuberyl-CoA. 3-Oxo-5,6-dehydrosuberyl-CoA semialdehyde + NADP+ + H2O <=> 3-Oxo-5,6-dehydrosuberyl-CoA + NADPH + H+ (R09820, EC 1.2.1.91). Catalysed by oxepin-CoA hydrolase / 3-oxo-5,6-dehydrosuberyl-CoA semialdehyde dehydrogenase: paaZ.
6) 3-Oxo-5,6-dehydrosuberyl-CoA => 5-Carboxy-2-pentenoyl-CoA. 3-Oxo-5,6-dehydrosuberyl-CoA + CoA <=> 5-Carboxy-2-pentenoyl-CoA + Acetyl-CoA (R09839, EC 2.3.1.223). Catalysed by 2-(1,2-epoxy-1,2-dihydrophenyl)acetyl-CoA isomerase: E4K62_17035.
7) 5-Carboxy-2-pentenoyl-CoA => (3S)-3-Hydroxyadipyl-CoA. 5-Carboxy-2-pentenoyl-CoA + H2O <=> (3S)-3-Hydroxyadipyl-CoA (R06942, EC 4.2.1.17). Catalysed by enoyl-CoA hydratase: E4K62_16890.
8) (3S)-3-Hydroxyadipyl-CoA => 3-Oxoadipyl-CoA. (3S)-3-Hydroxyadipyl-CoA + NAD+ <=> 3-Oxoadipyl-CoA + NADH + H+ (R06941, EC 1.1.1.157). Catalysed by 3-hydroxybutyryl-CoA dehydrogenase: E4K62_02445, E4K62_15490.
9) 3-Oxoadipyl-CoA => Succinyl-CoA. Reaction R00829. No gene is listed for this step.

Further reactions:
  trans-Cinnamate => cis-3-(3-Carboxyethenyl)-3,5-cyclohexadiene-1,2-diol. trans-Cinnamate + Oxygen + NADH + H+ <=> cis-3-(3-Carboxyethenyl)-3,5-cyclohexadiene-1,2-diol + NAD+ (R06783, EC 1.14.12.19). Catalysed by 3-phenylpropionate/trans-cinnamate dioxygenase ferredoxin component: E4K62_07805.
  Phenylpropanoate => cis-3-(Carboxy-ethyl)-3,5-cyclo-hexadiene-1,2-diol. Phenylpropanoate + Oxygen + NADH + H+ <=> cis-3-(Carboxy-ethyl)-3,5-cyclo-hexadiene-1,2-diol + NAD+ (R06782, EC 1.14.12.19). Catalysed by 3-phenylpropionate/trans-cinnamate dioxygenase ferredoxin component: E4K62_07805.
  Phenylacetyl-CoA => Phenylacetic acid. Phenylacetyl-CoA + H2O <=> Phenylacetic acid + CoA (R09840, EC 3.1.2.-). Catalysed by acyl-CoA thioesterase: paaI (E4K62_15480).
  Phenylpyruvate <=> L-Phenylalanine. L-Phenylalanine + 2-Oxoglutarate <=> Phenylpyruvate + L-Glutamate (R00694, EC 2.6.1.1, 2.6.1.9). Catalysed by aspartate aminotransferase: E4K62_14345; histidinol-phosphate aminotransferase: E4K62_06245, E4K62_18280.
  2-Phenylacetamide => Phenylacetic acid. 2-Phenylacetamide + H2O <=> Phenylacetic acid + Ammonia (R02540, EC 3.5.1.4). Catalysed by amidase: E4K62_00490, E4K62_05660, E4K62_13685.
  L-Phenylalanine => 2-Phenylacetamide. L-Phenylalanine + Oxygen <=> 2-Phenylacetamide + CO2 (R00698, EC 1.11.1.21). Catalysed by catalase-peroxidase: katG (E4K62_05065).

Other genes on the map:
  E4K62_15465: 1,2-phenylacetyl-CoA epoxidase subunit
